Pathway: Amino sugar and nucleotide sugar metabolism - Qipengyuania gelatinilytica
KEGG pathway qge00520
Organism: Qipengyuania gelatinilytica (Prokaryotes > Bacteria > Alphaproteobacteria > Qipengyuania)
The steps and any description are KEGG's general ones. This genome's genes are matched to them by orthology.
Class: Metabolism > Glycan biosynthesis and metabolism

[UDP-MurNAc biosynthesis, Fru-6P => UDP-MurNAc (module M00995, complete in this genome)]
1. D-Fructose 6-phosphate => D-Glucosamine 6-phosphate. L-Glutamine + D-Fructose 6-phosphate <=> L-Glutamate + D-Glucosamine 6-phosphate (R00768, EC 2.6.1.16). Catalysed by glutamine---fructose-6-phosphate transaminase (isomerizing): glmS (K3136_04410).
2. D-Glucosamine 6-phosphate <=> alpha-D-Glucosamine 1-phosphate. alpha-D-Glucosamine 1-phosphate <=> D-Glucosamine 6-phosphate (R02060, EC 5.4.2.10). Catalysed by phosphoglucosamine mutase: glmM (K3136_06080).
3. alpha-D-Glucosamine 1-phosphate => N-Acetyl-alpha-D-glucosamine 1-phosphate. Acetyl-CoA + alpha-D-Glucosamine 1-phosphate <=> CoA + N-Acetyl-alpha-D-glucosamine 1-phosphate (R05332, EC 2.3.1.157). Catalysed by bifunctional UDP-N-acetylglucosamine pyrophosphorylase / glucosamine-1-phosphate N-acetyltransferase: glmU (K3136_12800).
4. N-Acetyl-alpha-D-glucosamine 1-phosphate => UDP-N-acetyl-alpha-D-glucosamine. UTP + N-Acetyl-alpha-D-glucosamine 1-phosphate <=> Diphosphate + UDP-N-acetyl-alpha-D-glucosamine (R00416, EC 2.7.7.23). Catalysed by bifunctional UDP-N-acetylglucosamine pyrophosphorylase / glucosamine-1-phosphate N-acetyltransferase: glmU.
5. UDP-N-acetyl-alpha-D-glucosamine => UDP-N-acetyl-3-(1-carboxyvinyl)-D-glucosamine. Phosphoenolpyruvate + UDP-N-acetyl-alpha-D-glucosamine <=> UDP-N-acetyl-3-(1-carboxyvinyl)-D-glucosamine + Orthophosphate (R00660, EC 2.5.1.7). Catalysed by UDP-N-acetylglucosamine 1-carboxyvinyltransferase: murA (K3136_07690).
6. UDP-N-acetyl-3-(1-carboxyvinyl)-D-glucosamine => UDP-N-acetylmuramate. UDP-N-acetylmuramate + NAD+ <=> UDP-N-acetyl-3-(1-carboxyvinyl)-D-glucosamine + NADH + H+ (R03191, EC 1.3.1.98). Catalysed by UDP-N-acetylmuramate dehydrogenase: murB (K3136_12250). Alternatively: UDP-N-acetylmuramate + NADP+ <=> UDP-N-acetyl-3-(1-carboxyvinyl)-D-glucosamine + NADPH + H+ (R03192, EC 1.3.1.98). Catalysed by UDP-N-acetylmuramate dehydrogenase: murB.

[GDP-Man biosynthesis, Fru-6P => GDP-Man (module M01000, complete in this genome)]
1. D-Fructose 6-phosphate <=> D-Mannose 6-phosphate. D-Mannose 6-phosphate <=> D-Fructose 6-phosphate (R00772, EC 5.3.1.8). Catalysed by mannose-6-phosphate isomerase: K3136_06160.
2. D-Mannose 6-phosphate <=> D-Mannose 1-phosphate (R01818, EC 5.4.2.8). Catalysed by phosphomannomutase: K3136_09155.
3. D-Mannose 1-phosphate <=> GDP-mannose. GTP + D-Mannose 1-phosphate <=> Diphosphate + GDP-mannose (R00885, EC 2.7.7.13). Catalysed by mannose-1-phosphate guanylyltransferase: K3136_06165.

[UDP-Gal biosynthesis, Gal => UDP-Gal (module M00554, complete in this genome)]
1. alpha-D-Galactose => alpha-D-Galactose 1-phosphate. ATP + alpha-D-Galactose <=> ADP + alpha-D-Galactose 1-phosphate (R01092, EC 2.7.1.6). Catalysed by galactokinase: galK (K3136_05755).
2. alpha-D-Galactose 1-phosphate <=> UDP-alpha-D-galactose. UDP-glucose + alpha-D-Galactose 1-phosphate <=> D-Glucose 1-phosphate + UDP-alpha-D-galactose (R00955, EC 2.7.7.12). Catalysed by UDPglucose--hexose-1-phosphate uridylyltransferase: K3136_05750.

[UDP-GlcA/GalA biosynthesis, UDP-Glc => UDP-GlcA => UDP-GalA (module M00999, complete in this genome)]
1. UDP-glucose => UDP-glucuronate. UDP-glucose + H2O + 2 NAD+ <=> UDP-glucuronate + 2 NADH + 2 H+ (R00286, EC 1.1.1.22). Catalysed by UDPglucose 6-dehydrogenase: K3136_11695, K3136_03190.
2. UDP-glucuronate <=> UDP-D-galacturonate (R01385, EC 5.1.3.6). Catalysed by UDP-glucuronate 4-epimerase: K3136_08860.

[UDP-Glc biosynthesis, Glc => UDP-Glc (module M00549, partly present)]
1. alpha-D-Glucose => alpha-D-Glucose 6-phosphate. ATP + alpha-D-Glucose <=> ADP + alpha-D-Glucose 6-phosphate (R01786, EC 2.7.1.2). Catalysed by glucokinase: glk (K3136_11420).
2. alpha-D-Glucose 6-phosphate <=> D-Glucose 1-phosphate. Reaction R00959. No gene is listed for this step.
3. D-Glucose 1-phosphate <=> UDP-glucose. UTP + D-Glucose 1-phosphate <=> Diphosphate + UDP-glucose (R00289, EC 2.7.7.9). Catalysed by UTP--glucose-1-phosphate uridylyltransferase: galU (K3136_07695).

[UDP-MurNAc biosynthesis, anhMurNAc => UDP-MurNAc (module M00996, partly present)]
1. 1,6-Anhydro-N-acetyl-beta-muramate => N-Acetylmuramic acid 6-phosphate. Reaction R12755. No gene is listed for this step.
2. N-Acetylmuramic acid 6-phosphate => N-Acetylmuramate. Reaction R11785. No gene is listed for this step.
3. N-Acetylmuramate => N-Acetylmuramic acid alpha-1-phosphate. N-Acetylmuramate + ATP <=> N-Acetylmuramic acid alpha-1-phosphate + ADP (R11024, EC 2.7.1.221). Catalysed by N-acetylmuramate 1-kinase: K3136_02775.
4. N-Acetylmuramic acid alpha-1-phosphate => UDP-N-acetylmuramate. N-Acetylmuramic acid alpha-1-phosphate + UTP <=> UDP-N-acetylmuramate + Diphosphate (R11025, EC 2.7.7.99). Catalysed by N-acetyl-alpha-D-muramate 1-phosphate uridylyltransferase: K3136_02770.

[Further reactions]
  UDP-glucuronate => UDP-D-xylose. UDP-glucuronate <=> UDP-D-xylose + CO2 (R01384, EC 4.1.1.35). Catalysed by UDP-glucuronate decarboxylase: K3136_03760.
  UDP-glucose <=> UDP-alpha-D-galactose (R00291, EC 5.1.3.2). Catalysed by UDP-glucose 4-epimerase: galE (K3136_06495).
  UDP-N-acetyl-alpha-D-glucosamine <=> UDP-N-acetyl-D-mannosamine (R00420, EC 5.1.3.14). Catalysed by UDP-N-acetylglucosamine 2-epimerase (non-hydrolysing): wecB (K3136_08850).
  N-Acetyl-D-glucosamine => N-Acetyl-alpha-D-glucosamine 1-phosphate. N-Acetyl-D-glucosamine + ATP <=> N-Acetyl-alpha-D-glucosamine 1-phosphate + ADP (R08968, EC 2.7.1.162, 2.7.1.-). Catalysed by N-acetylmuramate 1-kinase: K3136_02775.
  Chitobiose => N-Acetyl-D-glucosamine. Chitobiose + H2O <=> 2 N-Acetyl-D-glucosamine (R00022, EC 3.2.1.52). Catalysed by beta-N-acetylhexosaminidase: nagZ (K3136_12035).
  alpha-D-Glucose 6-phosphate <=> beta-D-Fructose 6-phosphate (R02740, EC 5.3.1.9). Catalysed by glucose-6-phosphate isomerase: pgi (K3136_13340).
  alpha-D-Glucose 6-phosphate <=> D-Fructose 6-phosphate (R13199, EC 5.3.1.9). Catalysed by glucose-6-phosphate isomerase: pgi.
  D-Glucose 1-phosphate <=> CDP-glucose. CTP + D-Glucose 1-phosphate <=> Diphosphate + CDP-glucose (R00956, EC 2.7.7.33). Catalysed by glucose-1-phosphate cytidylyltransferase: rfbF (K3136_03155).
  D-Mannose => D-Mannose 6-phosphate. Protein N(pi)-phospho-L-histidine + D-Mannose <=> Protein histidine + D-Mannose 6-phosphate (R02630, EC 2.7.1.191). Catalysed by mannose PTS system EIIA component: K3136_04705.
  GDP-L-fucose <=> GDP-4-dehydro-6-deoxy-D-mannose. GDP-L-fucose + NADP+ <=> GDP-4-dehydro-6-deoxy-D-mannose + NADPH + H+ (R05692, EC 1.1.1.271). Catalysed by GDP-L-fucose synthase: K3136_08905.
  D-Fructose => D-Fructose 6-phosphate. ATP + D-Fructose <=> ADP + D-Fructose 6-phosphate (R00760, EC 2.7.1.4). Catalysed by fructokinase: K3136_05840.

[Other genes on the map]
  gmd (K3136_08910): GDP-mannose 4,6-dehydratase [K01711; EC 4.2.1.47]
  rfbG (K3136_03160): CDP-glucose 4,6-dehydratase [K01709; EC 4.2.1.45]

[Modules complete in this genome]
  UDP-Gal biosynthesis, Gal => UDP-Gal (M00554)
  UDP-GlcNAc biosynthesis, prokaryotes, Fru-6P => UDP-GlcNAc (M00909)
  UDP-MurNAc biosynthesis, Fru-6P => UDP-MurNAc (M00995)
  UDP-GlcA/GalA biosynthesis, UDP-Glc => UDP-GlcA => UDP-GalA (M00999)
  GDP-Man biosynthesis, Fru-6P => GDP-Man (M01000)
